# Ascorbate and aldarate metabolism - Neoarius graeffei (lesser salmon catfish)
KEGG pathway ngra00053
Organism: Neoarius graeffei (lesser salmon catfish) (Eukaryotes > Animals > Fishes > Siluriformes)
Projected from a reference pathway through KEGG orthologs, so not all of it need apply to this organism.
Class: Metabolism > Carbohydrate metabolism

Ascorbate biosynthesis, animals, glucose-1P => ascorbate (module M00129, partly present):
(1) D-Glucose 1-phosphate => UDP-glucose. UTP + D-Glucose 1-phosphate <=> Diphosphate + UDP-glucose (R00289, EC 2.7.7.9). Catalysed by UTP--glucose-1-phosphate uridylyltransferase: ugp2a (132866368), ugp2b (132894112).
(2) UDP-glucose => UDP-glucuronate. UDP-glucose + H2O + 2 NAD+ <=> UDP-glucuronate + 2 NADH + 2 H+ (R00286, EC 1.1.1.22). Catalysed by UDPglucose 6-dehydrogenase: ugdh (132883195).
(3) UDP-glucuronate <=> beta-D-Glucuronoside. UDP-glucuronate + ROH <=> UDP + beta-D-Glucuronoside (R01383, EC 2.4.1.17). Catalysed by glucuronosyltransferase: 132865738, 132865739, 132865741, 132873445, 132873452, 132873459, 132874768, 132881814, ugt5f1 (132887741), ugt5g1 (132890691), 132892088, 132892656, 132892657, 132892658.
(4) beta-D-Glucuronoside => D-Glucuronate. H2O + beta-D-Glucuronoside <=> D-Glucuronate + Alcohol (R01478, EC 3.2.1.31). Catalysed by beta-glucuronidase: gusb (132876157); klotho: kl (132873825).
(5) D-Glucuronate <=> L-Gulonate. L-Gulonate + NADP+ <=> D-Glucuronate + NADPH + H+ (R01481, EC 1.1.1.2). Catalysed by alcohol dehydrogenase (NADP+): akr1a1b (132885358).
(6) L-Gulonate <=> L-Gulono-1,4-lactone. L-Gulono-1,4-lactone + H2O <=> L-Gulonate (R02933, EC 3.1.1.17). Catalysed by gluconolactonase: rgn (132884289).
(7) L-Gulono-1,4-lactone => Ascorbate. Reaction R03184 then R00647 or R10053. No gene is listed for this step.

UDP-GlcA biosynthesis, myo-inositol => GlcA => UDP-GlcA (module M00994, partly present):
(1) myo-Inositol => D-Glucuronate. myo-Inositol + Oxygen <=> D-Glucuronate + H2O (R01184, EC 1.13.99.1). Catalysed by inositol oxygenase: miox (132887677).
(2) D-Glucuronate <=> D-Glucuronate 1-phosphate. ATP + D-Glucuronate <=> ADP + D-Glucuronate 1-phosphate (R01476, EC 2.7.1.43). Catalysed by glucuronokinase: gkup (132901432).
(3) D-Glucuronate 1-phosphate => UDP-glucuronate. Reaction R01381. No gene is listed for this step.

Further reactions:
- L-Galactose => L-Galactono-1,4-lactone. L-Galactose + NAD+ <=> L-Galactono-1,4-lactone + NADH + H+ (R07675, EC 1.1.1.122). Catalysed by D-threo-aldose 1-dehydrogenase: hsd17b14 (132868928).
- UDP-glucuronate => D-Glucuronate. UDP-glucuronate + H2O <=> UDP + D-Glucuronate (R08615, EC 2.4.1.17). Catalysed by glucuronosyltransferase: 132865738, 132865739, 132865741, 132873445, 132873452, 132873459, 132874768, 132881814, ugt5f1, ugt5g1, 132892088, 132892656, 132892657, 132892658.
- D-Glucuronolactone <=> D-Glucarate. D-Glucuronolactone + NAD+ + 2 H2O <=> D-Glucarate + NADH + H+ (R02957, EC 1.2.1.3). Catalysed by aldehyde dehydrogenase (NAD+): aldh16a1 (132868993), 132872218, aldh3a2b (132895653), 132901476; aldehyde dehydrogenase family 9 member A1: aldh9a1b (132891253), aldh9a1a.1 (132893204); aldehyde dehydrogenase family 7 member A1: aldh7a1 (132873286).
- 2,5-Dioxopentanoate <=> 2-Oxoglutarate. 2,5-Dioxopentanoate + NADP+ + H2O <=> 2-Oxoglutarate + NADPH + H+ (R00264, EC 1.2.1.3). Catalysed by aldehyde dehydrogenase (NAD+): aldh16a1, 132872218, aldh3a2b, 132901476.
